Histidine metabolism - Haloferax gibbonsii
KEGG pathway hgi00340
Organism: Haloferax gibbonsii (Prokaryotes > Archaea > Methanobacteriota > Haloferax)
Projected from a reference pathway through KEGG orthologs, so not all of it need apply to this organism.
Only part of this genome's gene assignments is listed here.
Class: Metabolism > Amino acid metabolism

Histidine degradation, histidine => N-formiminoglutamate => glutamate (module M00045, complete in this genome)
(1) L-Histidine => Urocanate. L-Histidine <=> Urocanate + Ammonia (R01168, EC 4.3.1.3). Catalysed by histidine ammonia-lyase: ABY42_17610.
(2) Urocanate => 4-Imidazolone-5-propanoate. 4-Imidazolone-5-propanoate <=> Urocanate + H2O (R02914, EC 4.2.1.49). Catalysed by urocanate hydratase: ABY42_17625.
(3) 4-Imidazolone-5-propanoate => N-Formimino-L-glutamate. 4-Imidazolone-5-propanoate + H2O <=> N-Formimino-L-glutamate (R02288, EC 3.5.2.7). Catalysed by imidazolonepropionase: ABY42_17615.
(4) N-Formimino-L-glutamate => N-Formyl-L-glutamate. Reaction R02286.
(5) N-Formyl-L-glutamate => L-Glutamate. Reaction R00525.
* Alternative to steps 4-5: N-Formimino-L-glutamate => L-Glutamate. N-Formimino-L-glutamate + H2O <=> L-Glutamate + Formamide (R02285, EC 3.5.3.8). Catalysed by formiminoglutamase: ABY42_17620.

Histidine biosynthesis, PRPP => histidine (module M00026, partly present)
(1) 5-Phospho-alpha-D-ribose 1-diphosphate <=> 1-(5-Phospho-D-ribosyl)-ATP. 1-(5-Phospho-D-ribosyl)-ATP + Diphosphate <=> ATP + 5-Phospho-alpha-D-ribose 1-diphosphate (R01071, EC 2.4.2.17). Catalysed by ATP phosphoribosyltransferase: ABY42_00765.
(2) 1-(5-Phospho-D-ribosyl)-ATP => Phosphoribosyl-AMP. 1-(5-Phospho-D-ribosyl)-ATP + H2O <=> Phosphoribosyl-AMP + Diphosphate (R04035, EC 3.6.1.31). Catalysed by phosphoribosyl-ATP pyrophosphohydrolase: ABY42_01990.
(3) Phosphoribosyl-AMP => 5-(5-Phospho-D-ribosylaminoformimino)-1-(5-phosphoribosyl)-imidazole-4-carboxamide. Phosphoribosyl-AMP + H2O <=> 5-(5-Phospho-D-ribosylaminoformimino)-1-(5-phosphoribosyl)-imidazole-4-carboxamide (R04037, EC 3.5.4.19). Catalysed by phosphoribosyl-AMP cyclohydrolase: ABY42_14920, ABY42_17885.
(4) 5-(5-Phospho-D-ribosylaminoformimino)-1-(5-phosphoribosyl)-imidazole-4-carboxamide <=> N-(5'-Phospho-D-1'-ribulosylformimino)-5-amino-1-(5''-phospho-D-ribosyl)-4-imidazolecarboxamide (R04640, EC 5.3.1.16). Catalysed by phosphoribosylformimino-5-aminoimidazole carboxamide ribotide isomerase: ABY42_14905.
(5) N-(5'-Phospho-D-1'-ribulosylformimino)-5-amino-1-(5''-phospho-D-ribosyl)-4-imidazolecarboxamide => D-erythro-1-(Imidazol-4-yl)glycerol 3-phosphate. N-(5'-Phospho-D-1'-ribulosylformimino)-5-amino-1-(5''-phospho-D-ribosyl)-4-imidazolecarboxamide + L-Glutamine <=> D-erythro-1-(Imidazol-4-yl)glycerol 3-phosphate + 1-(5'-Phosphoribosyl)-5-amino-4-imidazolecarboxamide + L-Glutamate (R04558, EC 4.3.2.10). Catalysed by imidazole glycerol-phosphate synthase subunit HisF: ABY42_05055; imidazole glycerol-phosphate synthase subunit HisH: ABY42_02060.
(6) D-erythro-1-(Imidazol-4-yl)glycerol 3-phosphate => 3-(Imidazol-4-yl)-2-oxopropyl phosphate. D-erythro-1-(Imidazol-4-yl)glycerol 3-phosphate <=> 3-(Imidazol-4-yl)-2-oxopropyl phosphate + H2O (R03457, EC 4.2.1.19). Catalysed by imidazoleglycerol-phosphate dehydratase: ABY42_14890.
(7) 3-(Imidazol-4-yl)-2-oxopropyl phosphate <=> L-Histidinol phosphate. L-Histidinol phosphate + 2-Oxoglutarate <=> 3-(Imidazol-4-yl)-2-oxopropyl phosphate + L-Glutamate (R03243, EC 2.6.1.9). Catalysed by histidinol-phosphate aminotransferase: ABY42_02775, ABY42_06320.
(8) L-Histidinol phosphate => L-Histidinol. Reaction R03013.
(9) L-Histidinol => L-Histidinal. L-Histidinol + NAD+ <=> L-Histidinal + NADH + H+ (R03012, EC 1.1.1.23). Catalysed by histidinol dehydrogenase: ABY42_13405.
(10) L-Histidinal => L-Histidine. L-Histidinal + H2O + NAD+ <=> L-Histidine + NADH + H+ (R01163, EC 1.1.1.23). Catalysed by histidinol dehydrogenase: ABY42_13405.

Further reactions
* Imidazole-4-acetaldehyde => Imidazole-4-acetate. Imidazole-4-acetaldehyde + NAD+ + H2O <=> Imidazole-4-acetate + NADH + H+ (R04065, EC 1.2.1.3). Catalysed by aldehyde dehydrogenase (NAD+): ABY42_05815, ABY42_16215, ABY42_16225, ABY42_17375.

Modules complete in this genome
* Histidine degradation, histidine => N-formiminoglutamate => glutamate (M00045)
